Chorismate biosynthesis in Aegilops tauschii subsp. strangulata

Class: Metabolic intermediate biosynthesis. Proteins placed by automatic annotation (unreviewed entries).

Sub-pathway: chorismate from D-erythrose 4-phosphate and phosphoenolpyruvate
Step 1 of 7: 3-deoxy-7-phosphoheptulonate synthase (EC 2.5.1.54). Genes: AET1Gv20544600 (A0A452YVA6), LOC109776567 (A0A453B209), LOC109752117 (A0A453G138), AET3Gv20851200 (A0A453G171), LOC109732887 (A0A453N6U8), AET6Gv20260900 (A0A453N6Z9)
  D-erythrose 4-phosphate + phosphoenolpyruvate + H2O = 7-phospho-2-dehydro-3-deoxy-D-arabino-heptonate + phosphate [RHEA:14717]
Step 5 of 7: shikimate kinase (EC 2.7.1.71). Genes: LOC109786447 (A0A453D9M5), AET2Gv21156200 (A0A453DA15), LOC109761205 (A0A453PJK6), AET6Gv20756100 (A0A453PJU7), LOC109784068 (A0A453R5N2), AET7Gv20475100 (A0A453R5V7)
  shikimate + ATP = 3-phosphoshikimate + ADP + H(+) [RHEA:13121]
Step 6 of 7: 3-phosphoshikimate 1-carboxyvinyltransferase (EC 2.5.1.19). Genes: LOC109744873 (A0A453QJ88)
  3-phosphoshikimate + phosphoenolpyruvate = 5-O-(1-carboxyvinyl)-3-phosphoshikimate + phosphate [RHEA:21256]
Step 7 of 7: chorismate synthase (EC 4.2.3.5). Genes: LOC109766559 (A0A453IH72)
  5-O-(1-carboxyvinyl)-3-phosphoshikimate = chorismate + phosphate [RHEA:21020]

Not placed at a step:
Other members. Genes: AET3Gv20496900 (A0A453EWJ1), LOC109739889 (A0A453EWJ4), LOC109766559 (A0A453IH60), AET4Gv20560200 (A0A453IH96), LOC109746127 (A0A453K1P7)
